Inositol phosphate metabolism in Providencia sneebia DSM 19967
Subsystem of AGORA2 Providencia sneebia DSM 19967, a genome-scale metabolic model of Providencia sneebia DSM 19967, version 2.01. It holds 5 reactions and 3 genes.
Reactions are grouped by the subsystem they have in other AGORA2 strains.

- 5-Deoxy glucuronic acid <-> 2-deoxy-5-keto-D-gluconic acid in the cytoplasm. 5-deoxy-glucuronate isomerase (EC 5.3.1.-) (EC 5.3.1.30), encoded by OO7_RS11700.
- ATP + 2-deoxy-5-keto-D-gluconic acid -> ADP + 6-phosphonato-5-dehydro-2-deoxy-D-gluconate(3-) + H+ in the cytoplasm. 2-Deoxy-5-Keto-D-gluconate kinase (EC 2.7.1.92), encoded by OO7_RS11700 and OO7_RS16530.
- H2O + 1D-myo-inositol 1-phosphate(2-) -> myo-inositol + phosphate in the cytoplasm. Myo-Inositol 1-Phosphatase (EC 3.1.3.25), encoded by OO7_RS12010.
- H2O + 1D-myo-inositol 3-phosphate(2-) -> myo-inositol + phosphate in the cytoplasm. Myo-Inositol 3-Phosphatase (EC 3.1.3.25), encoded by OO7_RS12010.
- H2O + 1D-myo-inositol 4-phosphate(2-) -> myo-inositol + phosphate in the cytoplasm. Myo-Inositol 4-Phosphatase (EC 3.1.3.25), encoded by OO7_RS12010.

Genes: OO7_RS11700, OO7_RS16530, OO7_RS12010